Organism: Methanosarcina barkeri MS. Proteins placed by automatic annotation (unreviewed entries).

Other members. Genes: MSBRM_0550 (A0A0E3QSR6), MSBRM_2711 (A0A0E3QVV8), MSBRM_2715 (A0A0E3QXX5), MSBRM_2714 (A0A0E3QXY6)

Pathway: protein glycosylation (protein modification) in Methanosarcina barkeri MS.
